One subsystem of EMBL GEMs Sanguibacter suarezii NBRC 16159, a genome-scale metabolic model of Sanguibacter suarezii NBRC 16159: 6 reactions and 7 genes.
The model file names no subsystems; reactions are grouped by the subsystem or pathway that their identifiers have in BiGG, VMH, KEGG or MetaCyc, so a group may be only a fragment of its pathway.

reaction | equation | compartment | EC | gene rule | PMID
Alanine racemase | L-Alanine <=> D-Alanine | cytosol | 5.1.1.1 | WP_066464762.1 | -
L-alanine transaminase | 2-Oxoglutarate + L-Alanine <=> L-Glutamate + Pyruvate | cytosol | 2.6.1.2 | WP_066465380.1 | -
Aspartate transaminase | 2-Oxoglutarate + L-Aspartate <=> L-Glutamate + Oxaloacetate | cytosol | 2.6.1.1 | WP_066460720.1 or WP_066464073.1 | -
E L-alanine-alpha-keto acid aminotransferase | L-Alanine + Oxaloacetate <=> L-Aspartate + Pyruvate | cytosol | 2.6.1.12 | WP_066462725.1 | -
L-aspartate oxidase | L-Aspartate + H2O + O2 => Hydrogen peroxide + Ammonium + Oxaloacetate | cytosol | 1.4.3.2 | WP_083942302.1 | -
L-asparaginase | L-Asparagine + H2O => L-Aspartate + Ammonium | cytosol | 3.5.1.38 | WP_066460623.1 | -

Genes: WP_066464762.1, WP_066465380.1, WP_066460623.1, WP_083942302.1, WP_066460720.1, WP_066464073.1, WP_066462725.1

Subsystem: Alanine and Aspartate Metabolism